Organism: Rattus norvegicus (translated from human by orthology)
Evidence: text mining, prediction, high-throughput screens or automatic expansion of pathway diagrams; not curated as such by hand

Text-mined or predicted regulation:
- Transcription factors without a cited paper, each regulates transcription of [this gene product]: A0A8I5ZMQ8, A6IHU9, A6KC47, Egr1, Mitf, Spi1, Tfap2c [PAZAR, DoRothEA confidence D]; A0A8I6AE94, E2f6, Rara, Smad5, Srebf2, Tfdp1, Zfp318, Zfp644 [ReMap, DoRothEA confidence D]; Gata1, Gata2 [ENCODE-proximal]; Tal1 [ENCODE-proximal, PAZAR, DoRothEA confidence D]; Zfx [JASPAR, ReMap, DoRothEA confidence C]

Target: Man2a2
Identifier: A0A0G2JWG1